# Tcfl5
Organism: Mus musculus (translated from human by orthology)
Identifier: Q32NY8

Regulation collected from pathway and interaction resources:
Notch1 (Neurogenic locus notch homolog protein 1) induces transcription of Tcfl5 [SIGNOR; PMID 16990763]